Organism: Amphiprion percula. Proteins placed by automatic annotation (unreviewed entries).

Sub-pathway: CDP-diacylglycerol from sn-glycerol 3-phosphate
Step 1 of 3: glycerol-3-phosphate 1-O-acyltransferase (EC 2.3.1.15). Genes: ENSAPEG00000015347.1 (A0A3P8TCR7)
  sn-glycerol 3-phosphate + an acyl-CoA = a 1-acyl-sn-glycero-3-phosphate + CoA [RHEA:15325]
  sn-glycerol 3-phosphate + hexadecanoyl-CoA = 1-hexadecanoyl-sn-glycero-3-phosphate + CoA [RHEA:35723]
  sn-glycerol 3-phosphate + (9Z)-octadecenoyl-CoA = 1-(9Z-octadecenoyl)-sn-glycero-3-phosphate + CoA [RHEA:37199]
  dodecanoyl-CoA + sn-glycerol 3-phosphate = 1-dodecanoyl-sn-glycerol 3-phosphate + CoA [RHEA:35727]
  (9Z,12Z)-octadecadienoyl-CoA + sn-glycerol 3-phosphate = 1-(9Z,12Z)-octadecadienoyl-sn-glycero-3-phosphate + CoA [RHEA:37203]
  sn-glycerol 3-phosphate + octadecanoyl-CoA = 1-octadecanoyl-sn-glycero-3-phosphate + CoA [RHEA:37195]
  1-acyl-sn-glycero-3-phospho-(1'-sn-glycerol) + an acyl-CoA = a 1,2-diacyl-sn-glycero-3-phospho-(1'-sn-glycerol) + CoA [RHEA:33203]
Step 1 of 3: glycerol-3-phosphate 1-O-acyltransferase (EC 2.3.1.15). Genes: ENSAPEG00000015347.1 (A0A3P8TCP1)
  sn-glycerol 3-phosphate + an acyl-CoA = a 1-acyl-sn-glycero-3-phosphate + CoA [RHEA:15325]
  sn-glycerol 3-phosphate + hexadecanoyl-CoA = 1-hexadecanoyl-sn-glycero-3-phosphate + CoA [RHEA:35723]
  sn-glycerol 3-phosphate + (9Z)-octadecenoyl-CoA = 1-(9Z-octadecenoyl)-sn-glycero-3-phosphate + CoA [RHEA:37199]
  (9Z,12Z)-octadecadienoyl-CoA + sn-glycerol 3-phosphate = 1-(9Z,12Z)-octadecadienoyl-sn-glycero-3-phosphate + CoA [RHEA:37203]
  dodecanoyl-CoA + sn-glycerol 3-phosphate = 1-dodecanoyl-sn-glycerol 3-phosphate + CoA [RHEA:35727]
  sn-glycerol 3-phosphate + octadecanoyl-CoA = 1-octadecanoyl-sn-glycero-3-phosphate + CoA [RHEA:37195]
  1-acyl-sn-glycero-3-phospho-(1'-sn-glycerol) + an acyl-CoA = a 1,2-diacyl-sn-glycero-3-phospho-(1'-sn-glycerol) + CoA [RHEA:33203]
Step 3 of 3: phosphatidate cytidylyltransferase (EC 2.7.7.41). Genes: ENSAPEG00000005101.1 (A0A3P8S4D5)
  a 1,2-diacyl-sn-glycero-3-phosphate + CTP + H(+) = a CDP-1,2-diacyl-sn-glycerol + diphosphate [RHEA:16229]
Step 3 of 3: phosphatidate cytidylyltransferase (EC 2.7.7.41). Genes: ENSAPEG00000019417.1 (A0A3P8TMM7)
  a 1,2-diacyl-sn-glycero-3-phosphate + CTP + H(+) = a CDP-1,2-diacyl-sn-glycerol + diphosphate [RHEA:16229]
  1-octadecanoyl-2-(9Z,12Z-octadecadienoyl)-sn-glycero-3-phosphate + CTP + H(+) = 1-octadecanoyl-2-(9Z,12Z-octadecadienoyl)-sn-glycero-3-cytidine-5'-diphosphate + diphosphate [RHEA:45660]
  1-octadecanoyl-2-(5Z,8Z,11Z,14Z-eicosatetraenoyl)-sn-glycero-3-phosphate + CTP + H(+) = 1-octadecanoyl-2-(5Z,8Z,11Z,14Z-eicosatetraenoyl)-sn-glycero-3-cytidine-5'-diphosphate + diphosphate [RHEA:45648]
  1-octadecanoyl-2-(9Z-octadecenoyl)-sn-glycero-3-phosphate + CTP + H(+) = 1-octadecanoyl-2-(9Z-octadecenoyl)-sn-glycero-3-cytidine-5'-diphosphate + diphosphate [RHEA:45664]
  1,2-di-(9Z,12Z-octadecadienoyl)-sn-glycero-3-phosphate + CTP + H(+) = 1,2-di-(9Z,12Z-octadecadienoyl)-sn-glycero-3-cytidine-5'-diphosphate + diphosphate [RHEA:45672]
  1,2-di-(9Z-octadecenoyl)-sn-glycero-3-phosphate + CTP + H(+) = 1,2-di-(9Z-octadecenoyl)-sn-glycero-3-cytidine-5'-diphosphate + diphosphate [RHEA:45676]
  1-hexadecanoyl-2-(5Z,8Z,11Z,14Z-eicosatetraenoyl)-sn-glycero-3-phosphate + CTP + H(+) = 1-hexadecanoyl-2-(5Z,8Z,11Z,14Z-eicosatetraenoyl)-sn-glycero-3-cytidine-5'-diphosphate + diphosphate [RHEA:45652]
  1-octadecanoyl-2-(4Z,7Z,10Z,13Z,16Z,19Z-docosahexaenoyl)-sn-glycero-3-phosphate + CTP + H(+) = 1-octadecanoyl-2-(4Z,7Z,10Z,13Z,16Z,19Z-docosahexaenoyl)-sn-glycero-3-cytidine-5'-diphosphate + diphosphate [RHEA:45668]
  1,2-di-(5Z,8Z,11Z,14Z)-eicosatetraenoyl-sn-glycero-3-phosphate + CTP + H(+) = 1,2-di-(5Z,8Z,11Z,14Z-eicosatetraenoyl)-sn-glycero-3-cytidine-5'-diphosphate + diphosphate [RHEA:45656]
Step 3 of 3: phosphatidate cytidylyltransferase (EC 2.7.7.41). Genes: ENSAPEG00000002692.1 (A0A3P8RWW4)
  a 1,2-diacyl-sn-glycero-3-phosphate + CTP + H(+) = a CDP-1,2-diacyl-sn-glycerol + diphosphate [RHEA:16229]
  1-octadecanoyl-2-(9Z-octadecenoyl)-sn-glycero-3-phosphate + CTP + H(+) = 1-octadecanoyl-2-(9Z-octadecenoyl)-sn-glycero-3-cytidine-5'-diphosphate + diphosphate [RHEA:45664]
  1,2-di-(9Z,12Z-octadecadienoyl)-sn-glycero-3-phosphate + CTP + H(+) = 1,2-di-(9Z,12Z-octadecadienoyl)-sn-glycero-3-cytidine-5'-diphosphate + diphosphate [RHEA:45672]
  1-octadecanoyl-2-(5Z,8Z,11Z,14Z-eicosatetraenoyl)-sn-glycero-3-phosphate + CTP + H(+) = 1-octadecanoyl-2-(5Z,8Z,11Z,14Z-eicosatetraenoyl)-sn-glycero-3-cytidine-5'-diphosphate + diphosphate [RHEA:45648]
  1-octadecanoyl-2-(9Z,12Z-octadecadienoyl)-sn-glycero-3-phosphate + CTP + H(+) = 1-octadecanoyl-2-(9Z,12Z-octadecadienoyl)-sn-glycero-3-cytidine-5'-diphosphate + diphosphate [RHEA:45660]
  1,2-di-(5Z,8Z,11Z,14Z)-eicosatetraenoyl-sn-glycero-3-phosphate + CTP + H(+) = 1,2-di-(5Z,8Z,11Z,14Z-eicosatetraenoyl)-sn-glycero-3-cytidine-5'-diphosphate + diphosphate [RHEA:45656]
  1-octadecanoyl-2-(4Z,7Z,10Z,13Z,16Z,19Z-docosahexaenoyl)-sn-glycero-3-phosphate + CTP + H(+) = 1-octadecanoyl-2-(4Z,7Z,10Z,13Z,16Z,19Z-docosahexaenoyl)-sn-glycero-3-cytidine-5'-diphosphate + diphosphate [RHEA:45668]
  1,2-di-(9Z-octadecenoyl)-sn-glycero-3-phosphate + CTP + H(+) = 1,2-di-(9Z-octadecenoyl)-sn-glycero-3-cytidine-5'-diphosphate + diphosphate [RHEA:45676]
  1-hexadecanoyl-2-(5Z,8Z,11Z,14Z-eicosatetraenoyl)-sn-glycero-3-phosphate + CTP + H(+) = 1-hexadecanoyl-2-(5Z,8Z,11Z,14Z-eicosatetraenoyl)-sn-glycero-3-cytidine-5'-diphosphate + diphosphate [RHEA:45652]

Pathway: CDP-diacylglycerol biosynthesis (phospholipid metabolism) in Amphiprion percula.
